AMP biosynthesis via de novo pathway in Pitta sordida

Class: Purine metabolism. Proteins placed by automatic annotation (unreviewed entries).

Sub-pathway: AMP from IMP
Step 2 of 2: adenylosuccinate lyase (EC 4.3.2.2). Genes: Adsl (PITSOR_R08073, A0A851FL11)
  (2S)-2-[5-amino-1-(5-phospho-beta-D-ribosyl)imidazole-4-carboxamido]succinate = 5-amino-1-(5-phospho-beta-D-ribosyl)imidazole-4-carboxamide + fumarate [RHEA:23920]
  N(6)-(1,2-dicarboxyethyl)-AMP = fumarate + AMP [RHEA:16853]
